UMP biosynthesis via salvage pathway in Oceanicola granulosus HTCC2516

Class: Pyrimidine metabolism. Proteins placed by automatic annotation (unreviewed entries).

Sub-pathway: UMP from uracil
Step 1 of 1: uracil phosphoribosyltransferase (EC 2.4.2.9). Genes: upp (OG2516_13489, Q2CGX0)
  UMP + diphosphate = 5-phospho-alpha-D-ribose 1-diphosphate + uracil [RHEA:13017]
